Organism: Pinus taeda

Inferred computationally, by protein orthology, from the curated rice pathway; names of forms and residue numbers follow that pathway's proteins.

Steps, following the curated links (steps without a link are placed after those that make their inputs):

Step 1. G3P from DHAP
Inputs: DHAP + H+ + NAD(P)H
Outputs: G3P + NAD(P)+
Location: cytosol
Where:
  DHAP = glycerone phosphate(2-)
  G3P = sn-glycerol 3-phosphate(2-)

Step 2. DHAP from G3P
Inputs: G3P [chloroplast stroma] + NAD+ [chloroplast]
Outputs: DHAP [chloroplast] + NADH [chloroplast] + H+ [chloroplast]

Step 3. G3P from DHAP
Inputs: H+ [chloroplast] + NADH [chloroplast] + DHAP [chloroplast]
Outputs: G3P [chloroplast stroma] + NAD+ [chloroplast]
Catalyst: Homologues of Glycerol-3-phosphate dehydrogenase [chloroplast stroma], glycerol-3-phosphate dehydrogenase [NAD(P)+] activity (EC 1.1.1.94)
Where:
  Homologues of Glycerol-3-phosphate dehydrogenase = any of PITA_000035564-RA, PITA_000017594-RA, PITA_000048512-RA, PITA_000017595-RA

Step 4. Synthesis of 1-acyl-sn-glycerol-3-phosphate
Inputs: G3P + acyl-CoA
Outputs: 1-acyl LPA + CoA-SH
Location: cytosol
Catalyst: PITA_000010166-RA [endoplasmic reticulum membrane], glycerol-3-phosphate O-acyltransferase activity (EC 2.3.1.15)
Where:
  1-acyl LPA = 1-acyl-sn-glycerol 3-phosphate
  CoA-SH = coenzyme A(4-)

Step 5. Synthesis of phosphatidic acid
Inputs: 1-acyl LPA + acyl-CoA
Outputs: PA + CoA-SH
Location: cytosol
Catalyst: Homologues of 1-acylglycerol-3-phosphate acyltransferase [endoplasmic reticulum membrane], 1-acylglycerol-3-phosphate O-acyltransferase activity (EC 2.3.1.51)
Where:
  PA = phosphatidate(2-)
  Homologues of 1-acylglycerol-3-phosphate acyltransferase = any of PITA_000012808-RA, PITA_000062382-RA
Followed by: step 6

Step 6. CDP-DAG synthesis
Inputs: CTP [cytosol] + PA [cytosol]
Outputs: CDP-DAG [endoplasmic reticulum membrane] + PPi [cytosol]
Catalyst: Homologues of phosphatidate cytidylyltransferase [endoplasmic reticulum membrane], phosphatidate cytidylyltransferase activity (EC 2.7.7.41)
Where:
  CDP-DAG = CDP-diacylglycerol(2-)
  Homologues of phosphatidate cytidylyltransferase = any of PITA_000034953-RA, PITA_000065925-RA
Followed by: step 7

Step 7. Synthesis of phosphatidylserine
Inputs: L-Ser [cytosol] + CDP-DAG [endoplasmic reticulum membrane]
Outputs: CMP [cytosol] + PS [endoplasmic reticulum membrane]
Catalyst: PITA_000018011-RA [endoplasmic reticulum membrane], CDP-diacylglycerol-serine O-phosphatidyltransferase activity (EC 2.7.8.8)
Where:
  L-Ser = L-serine zwitterion
  CMP = cytidine 5'-monophosphate(2-)
  PS = 3-sn-phosphatidyl-L-serine

Step 8. DHAP from G3P
Inputs: G3P + NAD(P)+
Outputs: DHAP + H+ + NAD(P)H
Location: cytosol
Catalyst: PITA_000030469-RA, glycerol-3-phosphate dehydrogenase [NAD(P)+] activity (EC 1.1.1.94)

Step 9. Synthesis of phosphatidic acid
Inputs: 1-acyl-sn-glycerol-3-phosphate [chloroplast envelope] + acyl-CoA [chloroplast stroma]
Outputs: PA [chloroplast envelope] + CoA-SH [chloroplast stroma]
Catalyst: Homologues of 1-acylglycerol-3-phosphate acyltransferase [chloroplast envelope], 1-acylglycerol-3-phosphate O-acyltransferase activity (EC 2.3.1.51)

Genes (13): PITA_000010166-RA, PITA_000012808-RA, PITA_000017594-RA, PITA_000017595-RA, PITA_000018011-RA, PITA_000021460-RA, PITA_000029758-RA, PITA_000030469-RA, PITA_000034953-RA, PITA_000035564-RA, PITA_000048512-RA, PITA_000062382-RA, PITA_000065925-RA

These steps make up the pathway: Phospholipid biosynthesis I
Plant Reactome R-PTA-1119402; GO: phospholipid biosynthetic process (GO:0008654)

Parent pathway: Fatty acid and lipid metabolism